Methylglyoxal degradation in Laticauda laticaudata

Class: Secondary metabolite metabolism. Proteins placed by automatic annotation (unreviewed entries).

Sub-pathway: (R)-lactate from methylglyoxal
Step 1 of 2: lactoylglutathione lyase (EC 4.4.1.5). Genes: GLO1 (A0A8C5WNN1)
  (R)-S-lactoylglutathione = methylglyoxal + glutathione [RHEA:19069]
